Organism: Rhodanobacter thiooxydans. Proteins placed by automatic annotation (unreviewed entries).

Member: 4-hydroxybenzoate polyprenyltransferase (EC 2.5.1.39). Genes: ubiA (RHOFW104T7_09505, A0A154QJ42)
  all-trans-octaprenyl diphosphate + 4-hydroxybenzoate = 4-hydroxy-3-(all-trans-octaprenyl)benzoate + diphosphate [RHEA:27782]
Member: 2-methoxy-6-polyprenyl-1,4-benzoquinol methylase (EC 2.1.1.201); demethylmenaquinone methyltransferase (EC 2.1.1.163). Genes: ubiE (RHOFW104T7_07545, A0A154QK78)
  a 2-methoxy-6-(all-trans-polyprenyl)benzene-1,4-diol + S-adenosyl-L-methionine = a 5-methoxy-2-methyl-3-(all-trans-polyprenyl)benzene-1,4-diol + S-adenosyl-L-homocysteine + H(+) [RHEA:28286]
  a 2-demethylmenaquinol + S-adenosyl-L-methionine = a menaquinol + S-adenosyl-L-homocysteine + H(+) [RHEA:42640]
Member: 3-demethylubiquinol 3-O-methyltransferase (EC 2.1.1.64); 2-polyprenyl-6-hydroxyphenol methylase (EC 2.1.1.222). Genes: ubiG (RHOFW104T7_12975, A0A154QIH1), ubiG (RHOFW104T7_04425, A0A154QM26)
  a 3-demethylubiquinol + S-adenosyl-L-methionine = a ubiquinol + S-adenosyl-L-homocysteine + H(+) [RHEA:44380]
  a 3-(all-trans-polyprenyl)benzene-1,2-diol + S-adenosyl-L-methionine = a 2-methoxy-6-(all-trans-polyprenyl)phenol + S-adenosyl-L-homocysteine + H(+) [RHEA:31411]
Member: 3-demethoxyubiquinol 3-hydroxylase (EC 1.14.99.60). Genes: coq7 (RHOFW104T7_08645, A0A154QJK7)
  a 5-methoxy-2-methyl-3-(all-trans-polyprenyl)benzene-1,4-diol + AH2 + O2 = a 3-demethylubiquinol + A + H2O [RHEA:50908]
Other members. Genes: RHOFW104T7_02795 (A0A154QCQ4), RHOFW104T7_02790 (A0A154QCU7), ubiJ (RHOFW104T7_15410, A0A154QFM8), ubiK (RHOFW104T7_15465, A0A154QFW4), RHOFW104T7_15415 (A0A154QHE3), RHOFW104T7_10195 (A0A154QII6)

Pathway: ubiquinone biosynthesis (cofactor biosynthesis) in Rhodanobacter thiooxydans.
